# Porphyrin metabolism - Pseudomonas frederiksbergensis
KEGG pathway pfk00860
Organism: Pseudomonas frederiksbergensis (Prokaryotes > Bacteria > other Gammaproteobacteria > Pseudomonas)
Derived from the reference map by orthology, which does not show that the pathway is active here.
Class: Metabolism > Metabolism of cofactors and vitamins

Heme biosynthesis, plants and bacteria, glutamate => heme (module M00121, complete in this genome):
1. L-Glutamate => L-Glutamyl-tRNA(Glu). tRNA(Glu) + L-Glutamate + ATP <=> L-Glutamyl-tRNA(Glu) + Diphosphate + AMP (R05578, EC 6.1.1.17). Catalysed by glutamyl-tRNA synthetase: PFAS1_21235.
2. L-Glutamyl-tRNA(Glu) => (S)-4-Amino-5-oxopentanoate. L-Glutamyl-tRNA(Glu) + NADPH + H+ <=> (S)-4-Amino-5-oxopentanoate + tRNA(Glu) + NADP+ (R04109, EC 1.2.1.70). Catalysed by glutamyl-tRNA reductase: PFAS1_16250.
3. (S)-4-Amino-5-oxopentanoate => 5-Aminolevulinate. 5-Aminolevulinate <=> (S)-4-Amino-5-oxopentanoate (R02272, EC 5.4.3.8). Catalysed by glutamate-1-semialdehyde 2,1-aminomutase: PFAS1_15015.
4. 5-Aminolevulinate => Porphobilinogen. 2 5-Aminolevulinate <=> Porphobilinogen + 2 H2O (R00036, EC 4.2.1.24). Catalysed by porphobilinogen synthase: PFAS1_02365, PFAS1_12355.
5. Porphobilinogen => Hydroxymethylbilane. 4 Porphobilinogen + H2O <=> Hydroxymethylbilane + 4 Ammonia (R00084, EC 2.5.1.61). Catalysed by hydroxymethylbilane synthase: PFAS1_12250.
6. Hydroxymethylbilane => Uroporphyrinogen III. Hydroxymethylbilane <=> Uroporphyrinogen III + H2O (R03165, EC 4.2.1.75). Catalysed by uroporphyrinogen-III synthase: PFAS1_12255.
7. Uroporphyrinogen III => Coproporphyrinogen III. Uroporphyrinogen III <=> Coproporphyrinogen III + 4 CO2 (R03197, EC 4.1.1.37). Catalysed by uroporphyrinogen decarboxylase: PFAS1_09080.
8. Coproporphyrinogen III => Protoporphyrinogen IX. Coproporphyrinogen III + Oxygen <=> Protoporphyrinogen IX + 2 CO2 + 2 H2O (R03220, EC 1.3.3.3). Catalysed by coproporphyrinogen III oxidase: PFAS1_10885. Alternatively: Coproporphyrinogen III + 2 S-Adenosyl-L-methionine <=> Protoporphyrinogen IX + 2 CO2 + 2 L-Methionine + 2 5'-Deoxyadenosine (R06895, EC 1.3.98.3). Catalysed by oxygen-independent coproporphyrinogen III oxidase: PFAS1_20790, PFAS1_27445, PFAS1_27450.
9. Protoporphyrinogen IX => Protoporphyrin. Protoporphyrinogen IX + 3 Acceptor <=> Protoporphyrin + 3 Reduced acceptor (R12605, EC 1.3.99.-). Catalysed by protoporphyrinogen IX oxidase: PFAS1_14125.
10. Protoporphyrin => Heme. Protoporphyrin + Fe2+ <=> Heme + 2 H+ (R00310, EC 4.98.1.1). Catalysed by protoporphyrin/coproporphyrin ferrochelatase: PFAS1_16315.

Cobalamin biosynthesis, cobyrinate a,c-diamide => cobalamin (module M00122, complete in this genome):
1. Cob(II)yrinate a,c diamide => Adenosyl cobyrinate a,c diamide. 2 ATP + 2 Cob(II)yrinate a,c diamide + [Reduced NADPH---hemoprotein reductase] <=> 2 Triphosphate + 2 Adenosyl cobyrinate a,c diamide + [Oxidized NADPH---hemoprotein reductase] (R12184, EC 2.5.1.17). Catalysed by cob(I)alamin adenosyltransferase: PFAS1_05035; cob(I)alamin adenosyltransferase: PFAS1_19720.
2. Adenosyl cobyrinate a,c diamide => Adenosyl cobyrinate hexaamide. Adenosyl cobyrinate a,c diamide + 4 L-Glutamine + 4 ATP + 4 H2O <=> Adenosyl cobyrinate hexaamide + 4 L-Glutamate + 4 Orthophosphate + 4 ADP (R05225, EC 6.3.5.10). Catalysed by adenosylcobyric acid synthase: PFAS1_19745.
3. Adenosyl cobyrinate hexaamide => Adenosyl cobinamide. ATP + Adenosyl cobyrinate hexaamide + (R)-1-Aminopropan-2-ol <=> ADP + Orthophosphate + Adenosyl cobinamide (R07302, EC 6.3.1.10). Catalysed by cobalamin biosynthesis protein CobC: PFAS1_19740; adenosylcobinamide-phosphate synthase: PFAS1_19735.
4. Adenosyl cobinamide => Adenosyl cobinamide phosphate. Adenosyl cobinamide + ATP <=> Adenosyl cobinamide phosphate + ADP (R05221, EC 2.7.1.156). Catalysed by adenosylcobinamide kinase / adenosylcobinamide-phosphate guanylyltransferase: PFAS1_19750. Alternatively: Adenosyl cobinamide + GTP <=> Adenosyl cobinamide phosphate + GDP (R06558, EC 2.7.1.156). Catalysed by adenosylcobinamide kinase / adenosylcobinamide-phosphate guanylyltransferase: PFAS1_19750.
Alternative to steps 3-4: Adenosyl cobyrinate hexaamide => Adenosyl cobinamide phosphate. Adenosyl cobyrinate hexaamide + D-1-Aminopropan-2-ol O-phosphate + ATP <=> Adenosyl cobinamide phosphate + ADP + Orthophosphate (R06529, EC 6.3.1.10). Catalysed by cobalamin biosynthesis protein CobC: PFAS1_19740; adenosylcobinamide-phosphate synthase: PFAS1_19735.
5. Adenosyl cobinamide phosphate => Adenosine-GDP-cobinamide. Adenosyl cobinamide phosphate + GTP <=> Adenosine-GDP-cobinamide + Diphosphate (R05222, EC 2.7.7.62). Catalysed by adenosylcobinamide kinase / adenosylcobinamide-phosphate guanylyltransferase: PFAS1_19750.
6. New starting compound: Dimethylbenzimidazole => N1-(5-Phospho-alpha-D-ribosyl)-5,6-dimethylbenzimidazole. Nicotinate D-ribonucleotide + Dimethylbenzimidazole <=> Nicotinate + N1-(5-Phospho-alpha-D-ribosyl)-5,6-dimethylbenzimidazole + H+ (R04148, EC 2.4.2.21). Catalysed by nicotinate-nucleotide--dimethylbenzimidazole phosphoribosyltransferase: PFAS1_19755.
7. N1-(5-Phospho-alpha-D-ribosyl)-5,6-dimethylbenzimidazole => alpha-Ribazole. N1-(5-Phospho-alpha-D-ribosyl)-5,6-dimethylbenzimidazole + H2O <=> alpha-Ribazole + Orthophosphate (R04594, EC 3.1.3.73). Catalysed by alpha-ribazole phosphatase: PFAS1_19760.
8. Adenosine-GDP-cobinamide + alpha-Ribazole => Cobamide coenzyme. Cobamide coenzyme + GMP <=> Adenosine-GDP-cobinamide + alpha-Ribazole (R05223, EC 2.7.8.26). Catalysed by adenosylcobinamide-GDP ribazoletransferase: PFAS1_19765.

Siroheme biosynthesis, glutamyl-tRNA => siroheme (module M00846, complete in this genome):
1. L-Glutamyl-tRNA(Glu) => (S)-4-Amino-5-oxopentanoate. Reaction R04109 (PFAS1_16250), as in step 2 of module M00121.
2. (S)-4-Amino-5-oxopentanoate => 5-Aminolevulinate. Reaction R02272 (PFAS1_15015), as in step 3 of module M00121.
3. 5-Aminolevulinate => Porphobilinogen. Reaction R00036 (PFAS1_02365, PFAS1_12355), as in step 4 of module M00121.
4. Porphobilinogen => Hydroxymethylbilane. Reaction R00084 (PFAS1_12250), as in step 5 of module M00121.
5. Hydroxymethylbilane => Uroporphyrinogen III. Reaction R03165 (PFAS1_12255), as in step 6 of module M00121.
6. Uroporphyrinogen III => Precorrin 2. 2 S-Adenosyl-L-methionine + Uroporphyrinogen III <=> 2 S-Adenosyl-L-homocysteine + Precorrin 2 (R03194, EC 2.1.1.107). Catalysed by uroporphyrin-III C-methyltransferase / precorrin-2 dehydrogenase / sirohydrochlorin ferrochelatase: PFAS1_01095; uroporphyrin-III C-methyltransferase: PFAS1_20605, PFAS1_27760; uroporphyrin-III C-methyltransferase: PFAS1_12260.
7. Precorrin 2 => Sirohydrochlorin. Precorrin 2 + NAD+ <=> Sirohydrochlorin + NADH + H+ (R03947, EC 1.3.1.76). Catalysed by uroporphyrin-III C-methyltransferase / precorrin-2 dehydrogenase / sirohydrochlorin ferrochelatase: PFAS1_01095.
8. Sirohydrochlorin => Siroheme. Siroheme + 2 H+ <=> Fe2+ + Sirohydrochlorin (R02864, EC 4.99.1.4). Catalysed by uroporphyrin-III C-methyltransferase / precorrin-2 dehydrogenase / sirohydrochlorin ferrochelatase: PFAS1_01095.

Cobalamin biosynthesis, anaerobic, uroporphyrinogen III => sirohydrochlorin => cobyrinate a,c-diamide (module M00924, partly present):
1. Uroporphyrinogen III => Precorrin 2. Reaction R03194 (PFAS1_01095, PFAS1_20605, PFAS1_27760, PFAS1_12260), as in step 6 of module M00846.
2. Precorrin 2 => Sirohydrochlorin. Reaction R03947 (PFAS1_01095), as in step 7 of module M00846.
3. Sirohydrochlorin => Cobalt-sirohydrochlorin. Reaction R05807. No gene is listed for this step.
4. Cobalt-sirohydrochlorin => Cobalt-factor III. Cobalt-sirohydrochlorin + S-Adenosyl-L-methionine <=> Cobalt-factor III + S-Adenosyl-L-homocysteine (R05808, EC 2.1.1.151). Catalysed by precorrin-2/cobalt-factor-2 C20-methyltransferase: PFAS1_08095.
5. Cobalt-factor III => Cobalt-precorrin 4. S-Adenosyl-L-methionine + Cobalt-factor III + Reduced acceptor <=> S-Adenosyl-L-homocysteine + Cobalt-precorrin 4 + Acceptor (R11580, EC 2.1.1.272). Catalysed by cobalt-precorrin 5A hydrolase / cobalt-factor III methyltransferase / precorrin-3B C17-methyltransferase: PFAS1_08090.
6. Cobalt-precorrin 4 => Cobalt-precorrin 5A. Cobalt-precorrin 4 + S-Adenosyl-L-methionine <=> Cobalt-precorrin 5A + S-Adenosyl-L-homocysteine (R05810, EC 2.1.1.271). Catalysed by precorrin-4/cobalt-precorrin-4 C11-methyltransferase: PFAS1_23760.
7. Cobalt-precorrin 5A => Cobalt-precorrin 5B. Cobalt-precorrin 5A + H2O <=> Cobalt-precorrin 5B + Acetaldehyde (R07772, EC 3.7.1.12). Catalysed by cobalt-precorrin 5A hydrolase: PFAS1_23765; cobalt-precorrin 5A hydrolase / cobalt-factor III methyltransferase / precorrin-3B C17-methyltransferase: PFAS1_08090.
8. Cobalt-precorrin 5B => Cobalt-precorrin 6. Cobalt-precorrin 5B + S-Adenosyl-L-methionine <=> Cobalt-precorrin 6 + S-Adenosyl-L-homocysteine (R07773, EC 2.1.1.195). Catalysed by cobalt-precorrin-5B (C1)-methyltransferase: PFAS1_08115.
9. Cobalt-precorrin 6 => Cobalt-dihydro-precorrin 6. Cobalt-precorrin 6 + NADH + H+ <=> Cobalt-dihydro-precorrin 6 + NAD+ (R05812, EC 1.3.1.106). Catalysed by precorrin-6A/cobalt-precorrin-6A reductase: PFAS1_08120.
10. Cobalt-dihydro-precorrin 6 => Cobalt-precorrin 7. Cobalt-dihydro-precorrin 6 + S-Adenosyl-L-methionine <=> Cobalt-precorrin 7 + S-Adenosyl-L-homocysteine + CO2 (R07774, EC 2.1.1.196). Catalysed by precorrin-6B C5,15-methyltransferase / cobalt-precorrin-6B C5,C15-methyltransferase: PFAS1_08110.
11. Cobalt-precorrin 7 => Cobalt-precorrin 8. Cobalt-precorrin 7 + S-Adenosyl-L-methionine <=> Cobalt-precorrin 8 + S-Adenosyl-L-homocysteine (R07775, EC 2.1.1.289). Catalysed by precorrin-6B C5,15-methyltransferase / cobalt-precorrin-6B C5,C15-methyltransferase: PFAS1_08110.
12. Cobalt-precorrin 8 <=> Cobyrinate (R05814, EC 5.4.99.60). Catalysed by precorrin-8X/cobalt-precorrin-8 methylmutase: PFAS1_08100.
13. Cobyrinate => Cob(II)yrinate a,c diamide. Cobyrinate + 2 L-Glutamine + 2 ATP + 2 H2O <=> Cob(II)yrinate a,c diamide + 2 L-Glutamate + 2 ADP + 2 Orthophosphate (R05815, EC 6.3.5.11). Catalysed by cobyrinic acid a,c-diamide synthase: PFAS1_19725.

Cobalamin biosynthesis, aerobic, uroporphyrinogen III => precorrin 2 => cobyrinate a,c-diamide (module M00925, partly present):
1. Uroporphyrinogen III => Precorrin 2. Reaction R03194 (PFAS1_01095, PFAS1_20605, PFAS1_27760, PFAS1_12260), as in step 6 of module M00846.
2. Precorrin 2 => Precorrin 3A. S-Adenosyl-L-methionine + Precorrin 2 <=> S-Adenosyl-L-homocysteine + Precorrin 3A + H+ (R03948, EC 2.1.1.130). Catalysed by precorrin-2/cobalt-factor-2 C20-methyltransferase: PFAS1_08095.
3. Precorrin 3A => Precorrin 3B. Precorrin 3A + Oxygen + NADH + H+ <=> Precorrin 3B + NAD+ + H2O (R05217, EC 1.14.13.83). Catalysed by precorrin-3B synthase: PFAS1_08105.
4. Precorrin 3B => Precorrin 4. S-Adenosyl-L-methionine + Precorrin 3B <=> S-Adenosyl-L-homocysteine + Precorrin 4 (R05180, EC 2.1.1.131). Catalysed by cobalt-precorrin 5A hydrolase / cobalt-factor III methyltransferase / precorrin-3B C17-methyltransferase: PFAS1_08090.
5. Precorrin 4 => Precorrin 5. S-Adenosyl-L-methionine + Precorrin 4 <=> S-Adenosyl-L-homocysteine + Precorrin 5 (R05181, EC 2.1.1.133). Catalysed by precorrin-4/cobalt-precorrin-4 C11-methyltransferase: PFAS1_23760.
6. Precorrin 5 => Precorrin 6X. Precorrin 6X + Acetate + S-Adenosyl-L-homocysteine <=> Precorrin 5 + S-Adenosyl-L-methionine + H2O (R05219, EC 2.1.1.152). Catalysed by precorrin-6A synthase: PFAS1_22430.
7. Precorrin 6X => Precorrin 6Y. Precorrin 6Y + NADP+ <=> Precorrin 6X + NADPH + H+ (R05150, EC 1.3.1.54). Catalysed by precorrin-6A/cobalt-precorrin-6A reductase: PFAS1_08120.
8. Precorrin 6Y => Precorrin 8X. 2 S-Adenosyl-L-methionine + Precorrin 6Y <=> 2 S-Adenosyl-L-homocysteine + Precorrin 8X + CO2 (R05149, EC 2.1.1.132). Catalysed by precorrin-6B C5,15-methyltransferase / cobalt-precorrin-6B C5,C15-methyltransferase: PFAS1_08110.
9. Precorrin 8X <=> Hydrogenobyrinate (R05177, EC 5.4.99.61). Catalysed by precorrin-8X/cobalt-precorrin-8 methylmutase: PFAS1_08100.
10. Hydrogenobyrinate => Hydrogenobyrinate a,c diamide. Hydrogenobyrinate + 2 L-Glutamine + 2 ATP + 2 H2O <=> Hydrogenobyrinate a,c diamide + 2 Orthophosphate + 2 L-Glutamate + 2 ADP (R05224, EC 6.3.5.9). Catalysed by cobyrinic acid a,c-diamide synthase: PFAS1_19725.
11. Hydrogenobyrinate a,c diamide => Cob(II)yrinate a,c diamide. Hydrogenobyrinate a,c diamide + Cobalt ion + ATP + H2O <=> Cob(II)yrinate a,c diamide + Orthophosphate + ADP + H+ (R05227, EC 6.6.1.2). Catalysed by cobaltochelatase CobN: PFAS1_23785.

Further reactions:
Coproporphyrin III => Fe-coproporphyrin III. Fe-coproporphyrin III + 2 H+ <=> Coproporphyrin III + Fe2+ (R11329, EC 4.99.1.9). Catalysed by protoporphyrin/coproporphyrin ferrochelatase: PFAS1_16315.
Siroheme => 12,18-Didecarboxysiroheme. Siroheme <=> 12,18-Didecarboxysiroheme + 2 CO2 (R12000, EC 4.1.1.111). Catalysed by siroheme decarboxylase: PFAS1_27735, PFAS1_27740, PFAS1_27745, PFAS1_27750.
Cob(I)yrinate a,c diamide => Adenosyl cobyrinate a,c diamide. Cob(I)yrinate a,c diamide + ATP <=> Adenosyl cobyrinate a,c diamide + Triphosphate (R05220, EC 2.5.1.17). Catalysed by cob(I)alamin adenosyltransferase: PFAS1_05035; cob(I)alamin adenosyltransferase: PFAS1_19720.
Uroporphyrinogen I => Coproporphyrinogen I. Uroporphyrinogen I <=> Coproporphyrinogen I + 4 CO2 (R04972, EC 4.1.1.37). Catalysed by uroporphyrinogen decarboxylase: PFAS1_09080.
Protoporphyrin => Magnesium protoporphyrin. ATP + Protoporphyrin + Magnesium cation + H2O <=> ADP + Orthophosphate + Magnesium protoporphyrin + 2 H+ (R03877, EC 6.6.1.1). Catalysed by magnesium chelatase subunit I: PFAS1_23790.
Fe2+ => Fe3+. Oxygen + 4 Fe2+ + 4 H+ <=> 4 Fe3+ + 2 H2O (R00078, EC 1.16.3.1). Catalysed by bacterioferritin: PFAS1_05550, PFAS1_14420.
Heme => Heme O. Heme + H2O + trans,trans-Farnesyl diphosphate <=> Heme O + Diphosphate (R07411, EC 2.5.1.141). Catalysed by heme o synthase: PFAS1_06260, PFAS1_10650.
Heme O => Heme A. Heme O + H2O + 2 Acceptor <=> Heme A + 2 Reduced acceptor (R07412, EC 1.17.99.9). Catalysed by heme a synthase: PFAS1_10645.
Heme => Biliverdin-IX-delta + Fe2+. Heme + 3 Reduced acceptor + 3 Oxygen <=> Biliverdin-IX-delta + CO + Fe2+ + 3 Acceptor + 3 H2O (R11816, EC 1.14.99.58). Catalysed by heme oxygenase (biliverdin-IX-beta and delta-forming): PFAS1_04850; heme oxygenase (biliverdin-IX-beta and delta-forming): PFAS1_05455.
Heme => Biliverdin-IX-beta + Fe2+. Heme + 3 Reduced acceptor + 3 Oxygen <=> Biliverdin-IX-beta + CO + Fe2+ + 3 Acceptor + 3 H2O (R11817, EC 1.14.99.58). Catalysed by heme oxygenase (biliverdin-IX-beta and delta-forming): PFAS1_04850; heme oxygenase (biliverdin-IX-beta and delta-forming): PFAS1_05455.
Dihydro-heme d1 => Heme d1. Dihydro-heme d1 + Acceptor <=> Heme d1 + Reduced acceptor (R12698). Catalysed by dihydro-heme d1 dehydrogenase: PFAS1_27765.
Cob(I)alamin => Cobamide coenzyme. ATP + Cob(I)alamin <=> Triphosphate + Cobamide coenzyme (R01492, EC 2.5.1.17). Catalysed by cob(I)alamin adenosyltransferase: PFAS1_05035; cob(I)alamin adenosyltransferase: PFAS1_19720.
Cobinamide => Adenosyl cobinamide. ATP + Cobinamide <=> Triphosphate + Adenosyl cobinamide (R07268, EC 2.5.1.17). Catalysed by cob(I)alamin adenosyltransferase: PFAS1_05035; cob(I)alamin adenosyltransferase: PFAS1_19720.

Modules complete in this genome:
Heme biosynthesis, plants and bacteria, glutamate => heme (M00121)
Cobalamin biosynthesis, cobyrinate a,c-diamide => cobalamin (M00122)
Siroheme biosynthesis, glutamyl-tRNA => siroheme (M00846)
